Organism: Shouchella lonarensis. Proteins placed by automatic annotation (unreviewed entries).

Member: coproporphyrinogen III oxidase (coproporphyrin-forming) (EC 1.3.3.15). Genes: SAMN05421737_10675 (A0A1G6JSB2)
  coproporphyrinogen III + 3 O2 = coproporphyrin III + 3 H2O2 [RHEA:43436]
Member: coproporphyrin ferrochelatase (EC 4.99.1.9). Genes: cpfC (SAMN05421737_10676, A0A1G6JS71)
  Fe-coproporphyrin III + 2 H(+) = coproporphyrin III + Fe(2+) [RHEA:49572]

Pathway: protoheme biosynthesis (porphyrin-containing compound metabolism) in Shouchella lonarensis.
